Organism: Brassica oleracea
Source: MapMan bin assignment (PLAZA 5.0)

Genes assigned to this bin (1):
- BolC9t57330H

MapMan bin: Cell cycle organisation > mitosis and meiosis > meiotic recombination > meiotic double strand break processing > MRE11-RAD50-NBS1 (MRN) complex > component MRE11
Identifier: 13.3.5.3.1.1
Parent bin: Cell cycle organisation > mitosis and meiosis > meiotic recombination > meiotic double strand break processing > MRE11-RAD50-NBS1 (MRN) complex
